One subsystem of EMBL GEMs Kriegella aquimaris DSM 19886, a genome-scale metabolic model of Kriegella aquimaris DSM 19886: 8 reactions and 4 genes.
The model file names no subsystems; reactions are grouped by the subsystem or pathway that their identifiers have in BiGG, VMH, KEGG or MetaCyc, so a group may be only a fragment of its pathway.

reaction | equation | compartment | EC | gene rule | PMID
Dihydroxy acid dehydratase  2 3 dihydroxy 3 methylpentanoate | (R)-2,3-Dihydroxy-3-methylpentanoate → H2O + R 2 Oxo 3 methylpentanoate | cytosol | - | WP_089886380.1 | -
Isoleucine dehydrogenase | H2O + L-Isoleucine + NAD+ ⇌ H+ + NADH + Ammonium + R 2 Oxo 3 methylpentanoate | cytosol | 1.4.1.20, 1.4.1.9 | - | -
Imidazole glycerol 3 phosphate synthase | L-Glutamine + 5-[(5-phospho-1-deoxyribulos-1-ylamino)methylideneamino]-1-(5-phosphoribosyl)imidazole-4-carboxamide → 5-Amino-1-(5-Phospho-D-ribosyl)imidazole-4-carboxamide + D-erythro-1-(Imidazol-4-yl)glycerol 3-phosphate + L-Glutamate + 2 H+ | cytosol | 2.4.2.-, 4.1.3.-, 4.3.2. | WP_089884592.1 | -
Methylmalonate semialdehyde dehydrogenase  acylating | CoA + NAD+ + S Methylmalonate semialdehyde → CO2 + NADH + Propanoyl-CoA | cytosol | - | - | -
O succinylhomoserine lyase  methanethiol | O-Succinyl-L-homoserine + Methanethiol → H+ + L-Methionine + Succinate | cytosol | 4.2.99.9 | - | -
L methionine S oxide reductase  H2O2 | Hydrogen peroxide + L-Methionine → H2O + L Methionine S oxide | cytosol | - | WP_089886966.1 | -
L methionine S oxide reductase  trdrd | Reduced thioredoxin + L Methionine S oxide → H2O + L-Methionine + Oxidized thioredoxin | cytosol | 1.8.4.13, 1.8.4.14 | WP_089886966.1 | -
Tryptophanase  L cysteine | L-Cysteine + H2O → H+ + Hydrogen sulfide + Ammonium + Pyruvate | cytosol | 4.4.1.1, 4.4.1.28, 4.4.1.8 | WP_089886646.1 | -

Subsystem: Amino acids and related molecules